Pathway: Biosynthesis of siderophore group nonribosomal peptides - Rothia mucilaginosa
KEGG pathway rmu01053
Organism: Rothia mucilaginosa (Prokaryotes > Bacteria > Actinomycetota > Rothia)
Derived from the reference map by orthology, which does not show that the pathway is active here.
Class: Metabolism > Metabolism of terpenoids and polyketides

Reactions
  Chorismate <=> Isochorismate (R01717, EC 5.4.4.2). Catalysed by isochorismate synthase: RMDY18_02550.
  (2S,3S)-2,3-Dihydro-2,3-dihydroxybenzoate => 2,3-Dihydroxybenzoate. (2S,3S)-2,3-Dihydro-2,3-dihydroxybenzoate + NAD+ <=> 2,3-Dihydroxybenzoate + NADH + H+ (R01505, EC 1.3.1.28). Catalysed by 2,3-dihydro-2,3-dihydroxybenzoate dehydrogenase: RMDY18_02540.
  2,3-Dihydroxybenzoate => Enterochelin. 6 ATP + 3 2,3-Dihydroxybenzoate + 3 L-Serine <=> Enterochelin + 6 AMP + 6 Diphosphate (R07644, EC 6.3.2.14). Catalysed by 2,3-dihydroxybenzoate---[aryl-carrier protein] ligase: RMDY18_07860; L-serine---[L-seryl-carrier protein] ligase: RMDY18_07890.
